DNA damage response > nonhomologous end-joining (NHEJ) repair
Solanum tuberosum, MapMan bin assignment (Mercator4 v7, UniTato)

Identifier: 13.5
Parent bin: DNA damage response
Child terms with annotated genes: DNA damage response > nonhomologous end-joining (NHEJ) repair > DNA end recognition (3); 13 > 5 > 2 (3); DNA damage response > nonhomologous end-joining (NHEJ) repair > double-strand-break ligation (7)

DNA damage response > nonhomologous end-joining (NHEJ) repair > DNA end recognition (3):
Soltu.DM.01G031990 Soltu.DM.09G029600 Soltu.DM.09G031420

13 > 5 > 2 (3):
Soltu.DM.02G004140, Soltu.DM.03G020430, Soltu.DM.07G023550

DNA damage response > nonhomologous end-joining (NHEJ) repair > double-strand-break ligation (7):
- Soltu.DM.01G044790
- Soltu.DM.07G006810
- Soltu.DM.02G026430
- Soltu.DM.01G006840
- Soltu.DM.11G021660
- Soltu.DM.07G006820
- Soltu.DM.06G014780
